A KEGG organism pathway
Organism: Rubrobacter tropicus (Prokaryotes > Bacteria > Actinomycetota > Rubrobacter)
Genes are placed on KEGG's reference pathway by orthology. The organism may not use every step.

Reactions:
2-(1,2-Epoxy-1,2-dihydrophenyl)acetyl-CoA <=> 2-Oxepin-2(3H)-ylideneacetyl-CoA (R09837, EC 5.3.3.18). Catalysed by 2-(1,2-epoxy-1,2-dihydrophenyl)acetyl-CoA isomerase: GBA63_04995.
3-Oxo-5,6-dehydrosuberyl-CoA => 5-Carboxy-2-pentenoyl-CoA. 3-Oxo-5,6-dehydrosuberyl-CoA + CoA <=> 5-Carboxy-2-pentenoyl-CoA + Acetyl-CoA (R09839, EC 2.3.1.223). Catalysed by 2-(1,2-epoxy-1,2-dihydrophenyl)acetyl-CoA isomerase: GBA63_04995.
(3S)-3-Hydroxyadipyl-CoA => 3-Oxoadipyl-CoA. (3S)-3-Hydroxyadipyl-CoA + NAD+ <=> 3-Oxoadipyl-CoA + NADH + H+ (R06941, EC 1.1.1.157). Catalysed by 3-hydroxybutyryl-CoA dehydrogenase: GBA63_04625, GBA63_05015.
Phenylpyruvate <=> L-Phenylalanine. L-Phenylalanine + 2-Oxoglutarate <=> Phenylpyruvate + L-Glutamate (R00694, EC 2.6.1.9). Catalysed by histidinol-phosphate aminotransferase: GBA63_01390, GBA63_14995.
2-Phenylacetamide => Phenylacetic acid. 2-Phenylacetamide + H2O <=> Phenylacetic acid + Ammonia (R02540, EC 3.5.1.4). Catalysed by amidase: GBA63_18155.
L-Phenylalanine => N-Acetyl-L-phenylalanine. Acetyl-CoA + L-Phenylalanine <=> CoA + N-Acetyl-L-phenylalanine (R00693, EC 2.3.1.53). Catalysed by L-phenylalanine/L-methionine N-acetyltransferase: GBA63_20720, GBA63_20750.
Phenethylamine <=> Phenylacetaldehyde. Phenethylamine + Oxygen + H2O <=> Phenylacetaldehyde + Ammonia + Hydrogen peroxide (R02613, EC 1.4.3.4). Catalysed by monoamine oxidase: GBA63_16375.
Phenylethyl alcohol <=> Phenylacetaldehyde. Phenylethyl alcohol + NAD+ <=> Phenylacetaldehyde + NADH + H+ (R02611, EC 1.1.1.90). Catalysed by aryl-alcohol dehydrogenase: GBA63_17970.

Compounds on the reference map, across all species:
Pyruvate; Acetyl-CoA; Succinate; L-Phenylalanine; L-Tyrosine; Acetaldehyde; Succinyl-CoA; Fumarate; Phenylpyruvate; trans-Cinnamate; Benzoyl-CoA; Phenylacetyl-CoA; 2-Hydroxy-2,4-pentadienoate; Phenylacetaldehyde; 4-Hydroxyphenylacetate; 3-(2-Hydroxyphenyl)propanoate; trans-2-Hydroxycinnamate; alpha-Oxo-benzeneacetic acid; 3-Oxoadipyl-CoA; D-Phenylalanine; 2-Phenylacetamide; 2-Hydroxy-3-phenylpropenoate; N-Acetyl-L-phenylalanine; 4-Hydroxy-2-oxopentanoate; 3-(2,3-Dihydroxyphenyl)propanoate; Phenylacetylglutamine; 2-Hydroxy-6-oxonona-2,4-diene-1,9-dioate; Phenethylamine; 3-Hydroxyphenylacetate; Phenylacetylglycine; Phenyllactate; Phenylpropanoate; 2-Hydroxyphenylacetate; Phenylethyl alcohol; 2,6-Dihydroxyphenylacetate; Phenylacetic acid; 3-(3-Hydroxyphenyl)propanoic acid; cis-3-(Carboxy-ethyl)-3,5-cyclo-hexadiene-1,2-diol; trans-3-Hydroxycinnamate; cis-3-(3-Carboxyethenyl)-3,5-cyclohexadiene-1,2-diol; trans-2,3-Dihydroxycinnamate; 2-Hydroxy-6-ketononatrienedioate; 5-Carboxy-2-pentenoyl-CoA; (3S)-3-Hydroxyadipyl-CoA; Phenylglyoxylyl-CoA; 3-Oxo-5,6-dehydrosuberyl-CoA; 3-Oxo-5,6-dehydrosuberyl-CoA semialdehyde; 2-Oxepin-2(3H)-ylideneacetyl-CoA; 2-(1,2-Epoxy-1,2-dihydrophenyl)acetyl-CoA

The pathway described above: Phenylalanine metabolism - Rubrobacter tropicus
KEGG pathway rub00360
Class: Metabolism > Amino acid metabolism

Related pathways:
Glycolysis / Gluconeogenesis; Citrate cycle (TCA cycle); Tyrosine metabolism; Benzoate degradation; Phenylalanine, tyrosine and tryptophan biosynthesis; Styrene degradation
